L-leucine biosynthesis in Planotetraspora thailandica

Class: Amino-acid biosynthesis. Proteins placed by automatic annotation (unreviewed entries).

Sub-pathway: L-leucine from 3-methyl-2-oxobutanoate
Step 1 of 4: 2-isopropylmalate synthase (EC 2.3.3.13). Genes: leuA (Pth03_33740, A0A8J3V2H3)
  3-methyl-2-oxobutanoate + acetyl-CoA + H2O = (2S)-2-isopropylmalate + CoA + H(+) [RHEA:21524]
Step 2 of 4: 3-isopropylmalate dehydratase (EC 4.2.1.33). Genes: leuD (Pth03_41080, A0A8J3V112), leuC (Pth03_41090, A0A8J3V415)
  (2R,3S)-3-isopropylmalate = (2S)-2-isopropylmalate [RHEA:32287]
Step 4 of 4: branched-chain-amino-acid transaminase (EC 2.6.1.42). Genes: ilvE (Pth03_41220, A0A8J3V2T4)
  L-isoleucine + 2-oxoglutarate = (S)-3-methyl-2-oxopentanoate + L-glutamate [RHEA:24801]
  L-valine + 2-oxoglutarate = 3-methyl-2-oxobutanoate + L-glutamate [RHEA:24813]
  L-leucine + 2-oxoglutarate = 4-methyl-2-oxopentanoate + L-glutamate [RHEA:18321]
